Organism: Alcanivorax nanhaiticus. Proteins placed by automatic annotation (unreviewed entries).

Member: phosphatidylglycerol--prolipoprotein diacylglyceryl transferase (EC 2.5.1.145). Genes: lgt (Y5S_03177, A0A095SG26)
  L-cysteinyl-[prolipoprotein] + a 1,2-diacyl-sn-glycero-3-phospho-(1'-sn-glycerol) = an S-1,2-diacyl-sn-glyceryl-L-cysteinyl-[prolipoprotein] + sn-glycerol 1-phosphate + H(+) [RHEA:56712]

Pathway: lipoprotein biosynthesis (diacylglyceryl transfer) (protein modification) in Alcanivorax nanhaiticus.
